A KEGG organism pathway
Organism: Atribacter laminatus (Prokaryotes > Bacteria > Atribacterota > Atribacter)
Projected from a reference pathway through KEGG orthologs, so not all of it need apply to this organism.

Interactions and regulation (reference wiring, genes placed by orthology)
beta-Lactam antibiotics inhibits pbpG, mrdA and spoVD.

Genes
nagZ_1 (RT761_01189): Beta-hexosaminidase [K01207; EC 3.2.1.52]
nagZ_2 (RT761_01444): Beta-hexosaminidase [K01207; EC 3.2.1.52]
pbpG (RT761_02483): Penicillin-binding protein 2D [K05366; EC 2.4.99.28, 3.4.16.4]
mrdA (RT761_02732): Peptidoglycan D,D-transpeptidase MrdA [K05515; EC 3.4.16.4]
spoVD (RT761_00123): Stage V sporulation protein D [K03587; EC 3.4.16.4]

Name of this pathway: beta-Lactam resistance - Atribacter laminatus
KEGG pathway alam01501
Class: Human Diseases > Drug resistance: antimicrobial
